Organism: Brevibacterium mcbrellneri ATCC 49030. Proteins placed by automatic annotation (unreviewed entries).

Sub-pathway: IMP from hypoxanthine
Step 1 of 1: hypoxanthine phosphoribosyltransferase (EC 2.4.2.8). Genes: hpt (HMPREF0183_1262, D4YMQ5)
  IMP + diphosphate = hypoxanthine + 5-phospho-alpha-D-ribose 1-diphosphate [RHEA:17973]
  GMP + diphosphate = guanine + 5-phospho-alpha-D-ribose 1-diphosphate [RHEA:25424]

Pathway: IMP biosynthesis via salvage pathway (purine metabolism) in Brevibacterium mcbrellneri ATCC 49030.
